Inositol phosphate metabolism in Lachnoclostridium edouardi
Subsystem of 1926283.3 (emmamglass/ProbioticsAndWomensHealth), a genome-scale metabolic model of Lachnoclostridium edouardi. It holds 6 reactions and 6 genes.
The model file names no subsystems; reactions are grouped by the subsystem or pathway that their identifiers have in BiGG, VMH, KEGG or MetaCyc, so a group may be only a fragment of its pathway.
The model names genes by KEGG entries, such as muh:HYN43_018150. These are probably homologs, not this organism's own genes.

1. 1D-myo-Inositol 1-phosphate phosphohydrolase, EC 3.1.3.25
   Inositol 1-phosphate + H2O => L-Inositol + Phosphate  (cytosol)
   Genes: muh:HYN43_018150

2. 1D-myo-Inositol 4-phosphate phosphohydrolase, EC 3.1.3.25
   Inositol 4-phosphate + H2O => Phosphate + L-Inositol  (cytosol)
   Genes: muh:HYN43_018150

3. scyllo-inositol:NADP+ oxidoreductase, EC 1.1.1.-, 1.1.1.371
   scyllo-Inositol + NADP <=> NADPH + H+ + 2-Inosose  (cytosol)
   Genes: spri:SPRI_4691

4. 2,4,6/3,5-pentahydroxycyclohexanone 2-isomerase, EC 5.3.99.-, 5.3.99.11
   (2R,3R,4S,5S,6R)-2,3,4,5,6-pentahydroxycyclohexanone <=> 2-Inosose  (cytosol)
   Genes: meku:HUW50_10370 or tta:Theth_1106

5. 2,4,6/3,5-Pentahydroxycyclohexanone hydro-lyase, EC 4.2.1.44
   2-Inosose => DKDI + H2O  (cytosol)
   Genes: byl:A4V09_01420

6. D-Chiro-Inositol:Nad+ Oxidoreductase, EC 1.1.1.18, 1.1.1.369
   (+)-chiro-inositol + NAD <=> (2R,3R,4S,5S,6R)-2,3,4,5,6-pentahydroxycyclohexanone + NADH + H+  (cytosol)
   Genes: lros:LROSL1_0255